A KEGG organism pathway
Organism: Panicum hallii (Hall's panicgrass) (Eukaryotes > Plants > Monocots > Grass family)
The steps and any description are KEGG's general ones. This genome's genes are matched to them by orthology.

[Reactions]
  Plastoquinol + Oxidized plastocyanin => Plastoquinone + Reduced plastocyanin. Plastoquinol + 2 Oxidized plastocyanin + 2 H+ <=> Plastoquinone + 2 Reduced plastocyanin + 4 H+ (R03817, EC 7.1.1.6). Catalysed by cytochrome b6-f complex iron-sulfur subunit: 112886338.

[Other genes on the map]
  112893793: oxygen-evolving enhancer protein 1, chloroplastic [K02716]
  112874578: psbP-like protein 1, chloroplastic isoform X1 [K02717]
  112889850: oxygen-evolving enhancer protein 2, chloroplastic [K02717]
  112882892: photosynthetic NDH subunit of lumenal location 3, chloroplastic [K08901]
  112888181: uncharacterized protein LOC112888181 [K08901]
  112894194: photosynthetic NDH subunit of lumenal location 2, chloroplastic [K08901]
  112900780: uncharacterized protein LOC112900780 [K08901]
  112880719: photosystem II 10 kDa polypeptide, chloroplastic-like isoform X1 [K03541]
  112897157: photosystem II 10 kDa polypeptide, chloroplastic [K03541]
  112894863: photosystem II 22 kDa protein, chloroplastic [K03542]
  112886781: photosystem II reaction center W protein, chloroplastic-like [K02721]
  112895889: photosystem II reaction center W protein, chloroplastic-like [K02721]
  112897865: photosystem II core complex proteins psbY, chloroplastic [K02723]
  112875418: photosystem II repair protein PSB27-H1, chloroplastic [K08902]
  112895316: photosystem II reaction center PSB28 protein, chloroplastic [K08903]
  112877835: photosystem I reaction center subunit II, chloroplastic [K02692]
  112880317: photosystem I reaction center subunit IV, chloroplastic-like [K02693]
  112893626: uncharacterized protein LOC112893626 isoform X1 [K02693]
  112876059: photosystem I reaction center subunit III, chloroplastic [K02694]
  112873543: photosystem I reaction center subunit V, chloroplastic-like [K08905]
  112879886: photosystem I reaction center subunit V, chloroplastic [K08905]
  112884181: photosystem I reaction center subunit VI, chloroplastic [K02695]
  112882594: photosystem I reaction center subunit psaK, chloroplastic [K02698]
  112885046: photosystem I reaction center subunit XI, chloroplastic [K02699]
  112887447: photosystem I reaction center subunit N, chloroplastic [K02701]
  112901670: photosystem I subunit O [K14332]
  112890909: plastocyanin, chloroplastic-like [K02638]
  112872660: ferredoxin C 1, chloroplastic [K02639]
  112876153: ferredoxin-3, chloroplastic [K02639]
  112877757: ferredoxin C 2, chloroplastic [K02639]
  112880338: ferredoxin, root R-B2-like [K02639]
  112886234: ferredoxin-6, chloroplastic-like [K02639]
  112895578: ferredoxin, root R-B1-like [K02639]
  112897568: ferredoxin-like [K02639]
  112897570: ferredoxin [K02639]
  112898857: uncharacterized protein LOC112898857 isoform X1 [K02639]
  112878117: ferredoxin--NADP reductase, root isozyme, chloroplastic [K02641; EC 1.18.1.2]
  112880011: ferredoxin--NADP reductase, embryo isozyme, chloroplastic [K02641; EC 1.18.1.2]
  112883051: ferredoxin--NADP reductase, leaf isozyme 1, chloroplastic-like [K02641; EC 1.18.1.2]
  112880629: cytochrome c6, chloroplastic [K08906]
  112880555: ATP synthase subunit gamma, chloroplastic [K02115]
  112872909: ATP synthase delta chain, chloroplastic-like [K02113]
  112874976: ATP synthase subunit b', chloroplastic [K02109]

[Compounds on the reference map, across all species]
H2O; ATP; NADPH; NADP+; Oxygen; ADP; Orthophosphate; Manganese; H+; Plastoquinone; Plastoquinol

The pathway described above: Photosynthesis - Panicum hallii (Hall's panicgrass)
KEGG pathway phai00195
Class: Metabolism > Energy metabolism

Photosynthesis in green plants and specialized bacteria is the process of utilizing light energy to synthesize organic compounds from carbon dioxide and water. It consists of the light dependent part (light reaction) and the light independent part (dark reaction, carbon fixation). The light reaction takes place in thylakoid, a membrane-bound compartment inside chloroplasts and cyanobacteria. The light energy is used by photosystems I and II to generate proton motive force and reducing power (NADPH or NADH). The proton motive force is used by ATP synthase to generate ATP, essentially in the same way as the mitochondrial respiratory chain. The supplies of ATP and NAD(P)H are then used to fix carbon dioxide.

[Related pathways]
  Photosynthesis - antenna proteins; Carbon fixation by Calvin cycle
